Pathway: Pentose phosphate pathway - Methylosinus sporium
KEGG pathway mspr00030
Organism: Methylosinus sporium (Prokaryotes > Bacteria > Alphaproteobacteria > Methylosinus)
Projected from a reference pathway through KEGG orthologs, so not all of it need apply to this organism.
Only part of this genome's gene assignments is listed here.
Class: Metabolism > Carbohydrate metabolism

Pentose phosphate pathway (Pentose phosphate cycle) (module M00004, partly present):
(1) beta-D-Glucose 6-phosphate => D-Glucono-1,5-lactone 6-phosphate. Reaction R02736 or R10907.
(2) D-Glucono-1,5-lactone 6-phosphate => 6-Phospho-D-gluconate. Reaction R02035.
(3) 6-Phospho-D-gluconate => D-Ribulose 5-phosphate. Reaction R01528 or R10221.
(4) D-Ribulose 5-phosphate <=> D-Xylulose 5-phosphate (R01529, EC 5.1.3.1). Catalysed by ribulose-phosphate 3-epimerase: rpe (MSP5_003696).
(5) From the product of step 3: D-Ribulose 5-phosphate <=> D-Ribose 5-phosphate. D-Ribose 5-phosphate <=> D-Ribulose 5-phosphate (R01056, EC 5.3.1.6). Catalysed by ribose 5-phosphate isomerase A: rpiA (MSP5_002570).
(6) D-Ribose 5-phosphate + D-Xylulose 5-phosphate <=> Sedoheptulose 7-phosphate + D-Glyceraldehyde 3-phosphate. Sedoheptulose 7-phosphate + D-Glyceraldehyde 3-phosphate <=> D-Ribose 5-phosphate + D-Xylulose 5-phosphate (R01641, EC 2.2.1.1). Catalysed by transketolase: MSP5_001553, tkt (MSP5_003699).
(7) Sedoheptulose 7-phosphate + D-Glyceraldehyde 3-phosphate <=> D-Erythrose 4-phosphate + D-Fructose 6-phosphate. Reaction R08575.
(8) D-Erythrose 4-phosphate + D-Xylulose 5-phosphate <=> D-Fructose 6-phosphate + D-Glyceraldehyde 3-phosphate. D-Fructose 6-phosphate + D-Glyceraldehyde 3-phosphate <=> D-Erythrose 4-phosphate + D-Xylulose 5-phosphate (R01067, EC 2.2.1.1). Catalysed by transketolase: MSP5_001553, tkt.
(9) D-Fructose 6-phosphate <=> alpha-D-Glucose 6-phosphate. alpha-D-Glucose 6-phosphate <=> D-Fructose 6-phosphate (R13199, EC 5.3.1.9). Catalysed by glucose-6-phosphate isomerase: pgi (MSP5_001193).
(10) alpha-D-Glucose 6-phosphate <=> beta-D-Glucose 6-phosphate (R02739, EC 5.3.1.9). Catalysed by glucose-6-phosphate isomerase: pgi.

Formaldehyde assimilation, ribulose monophosphate pathway (module M00345, partly present):
(1) D-Ribulose 5-phosphate + Formaldehyde <=> D-arabino-Hex-3-ulose 6-phosphate. Reaction R05338.
(2) D-arabino-Hex-3-ulose 6-phosphate <=> D-Fructose 6-phosphate. Reaction R05339.
(3) D-Fructose 6-phosphate => D-Fructose 1,6-bisphosphate. ATP + D-Fructose 6-phosphate <=> ADP + D-Fructose 1,6-bisphosphate (R00756, EC 2.7.1.11). Catalysed by ATP-dependent phosphofructokinase / diphosphate-dependent phosphofructokinase: MSP5_003530.
(4) D-Fructose 1,6-bisphosphate <=> D-Glyceraldehyde 3-phosphate. D-Fructose 1,6-bisphosphate <=> Glycerone phosphate + D-Glyceraldehyde 3-phosphate (R01068, EC 4.1.2.13). Catalysed by fructose-bisphosphate aldolase, class II: fba (MSP5_003698).

Further reactions:
  D-Fructose 6-phosphate <=> D-Fructose 1,6-bisphosphate. Diphosphate + D-Fructose 6-phosphate <=> Orthophosphate + D-Fructose 1,6-bisphosphate (R00764, EC 2.7.1.90). Catalysed by ATP-dependent phosphofructokinase / diphosphate-dependent phosphofructokinase: MSP5_003530.
  D-Fructose 1,6-bisphosphate => D-Fructose 6-phosphate. D-Fructose 1,6-bisphosphate + H2O <=> D-Fructose 6-phosphate + Orthophosphate (R00762, EC 3.1.3.11). Catalysed by fructose-1,6-bisphosphatase II / sedoheptulose-1,7-bisphosphatase: glpX (MSP5_001576).
  alpha-D-Glucose 6-phosphate <=> beta-D-Fructose 6-phosphate (R02740, EC 5.3.1.9). Catalysed by glucose-6-phosphate isomerase: pgi.
  D-Ribose 1,5-bisphosphate => 5-Phospho-alpha-D-ribose 1-diphosphate. D-Ribose 1,5-bisphosphate + ATP <=> 5-Phospho-alpha-D-ribose 1-diphosphate + ADP (R06836, EC 2.7.4.23). Catalysed by ribose 1,5-bisphosphokinase: phnN (MSP5_001023).
